One subsystem of Hypericibacter-adhaerens (paromita98/RECONSTRUCTION-OF-GENOME-SCALE-METABOLIC-MODEL), a genome-scale metabolic model of Hypericibacter adhaerens: 5 reactions and 33 genes.

reaction | equation | compartment | EC | gene rule | PMID
Benzaldehyde:NAD+ oxidoreductase | H2O + NAD + Benzaldehyde ⇌ 2 H+ + NADH + Benzoate | cytosol | 1.2.1.29 | NZ_CP042582_1_1089414_1090832 or NZ_CP042582_1_1991509_1992978 or NZ_CP042582_1_2425892_2427355 or NZ_CP042582_1_2951513_2950020 or NZ_CP042582_1_2965782_2967065 or NZ_CP042582_1_3060313_3058838 or NZ_CP042582_1_3361461_3360064 or NZ_CP042582_1_4032008_4030560 or NZ_CP042582_1_4076537_4075089 or NZ_CP042582_1_4664084_4662636 or NZ_CP042582_1_5062143_5063585 or NZ_CP042582_1_5118414_5119880 or NZ_CP042582_1_5321976_5320555 or NZ_CP042582_1_5355824_5357293 or NZ_CP042582_1_714596_713151 or NZ_CP042582_1_716219_714801 or NZ_CP042582_1_722173_720722 | -
Gentisate aldehyde:NAD+ oxidoreductase | H2O + NAD + Gentisate aldehyde ⇌ 2 H+ + NADH + Gentisate | cytosol | 1.2.1.29 | NZ_CP042582_1_1089414_1090832 or NZ_CP042582_1_2425892_2427355 or NZ_CP042582_1_2951513_2950020 or NZ_CP042582_1_2965602_2967047 or NZ_CP042582_1_3060313_3058838 or NZ_CP042582_1_3361461_3360064 or NZ_CP042582_1_4032008_4030599 or NZ_CP042582_1_4076537_4075089 or NZ_CP042582_1_4664084_4662636 or NZ_CP042582_1_5062143_5063585 or NZ_CP042582_1_5118402_5119871 or NZ_CP042582_1_5321976_5320555 or NZ_CP042582_1_5355824_5357293 or NZ_CP042582_1_714596_713151 or NZ_CP042582_1_716219_714801 or NZ_CP042582_1_722218_720725 or NZ_CP042582_1_957143_958567 | -
4-Hydroxyphenylacetaldehyde:NAD+ oxidoreductase | H2O + NAD + 4-Hydroxyphenylacetaldehyde ⇌ 2 H+ + NADH + 4-Hydroxyphenylacetate | cytosol | 1.2.1.29 | NZ_CP042582_1_1089414_1090832 or NZ_CP042582_1_1991479_1992948 or NZ_CP042582_1_2425892_2427355 or NZ_CP042582_1_2951513_2950020 or NZ_CP042582_1_2965602_2967047 or NZ_CP042582_1_3060313_3058838 or NZ_CP042582_1_3361473_3360076 or NZ_CP042582_1_4032050_4030602 or NZ_CP042582_1_4076570_4075095 or NZ_CP042582_1_4664084_4662636 or NZ_CP042582_1_5062143_5063585 or NZ_CP042582_1_5118414_5119880 or NZ_CP042582_1_5321976_5320555 or NZ_CP042582_1_5355824_5357293 or NZ_CP042582_1_714581_713151 or NZ_CP042582_1_716219_714801 or NZ_CP042582_1_722200_720722 or NZ_CP042582_1_957143_958567 | -
3,4-Dihydroxyphenylacetaldehyde:NAD+ oxidoreductase | H2O + NAD + Protocatechuatealdehyde ⇌ 2 H+ + NADH + Homoprotocatechuate | cytosol | 1.2.1.29 | NZ_CP042582_1_1089414_1090832 or NZ_CP042582_1_1453657_1452206 or NZ_CP042582_1_1991479_1992948 or NZ_CP042582_1_2425892_2427355 or NZ_CP042582_1_2951513_2950020 or NZ_CP042582_1_2965602_2967047 or NZ_CP042582_1_3060313_3058838 or NZ_CP042582_1_3361473_3360076 or NZ_CP042582_1_4032008_4030599 or NZ_CP042582_1_4076537_4075089 or NZ_CP042582_1_4664084_4662636 or NZ_CP042582_1_5062101_5063570 or NZ_CP042582_1_5118414_5119880 or NZ_CP042582_1_5355824_5357293 or NZ_CP042582_1_714560_713142 or NZ_CP042582_1_716219_714801 or NZ_CP042582_1_722167_720719 or NZ_CP042582_1_957101_958552 | -
p-cumic aldehyde:NAD+ oxidoreductase | H2O + NAD + Cuminaldehyde ⇌ 2 H+ + NADH + p-Cumate | cytosol | 1.2.1.29 | NZ_CP042582_1_1089414_1090832 or NZ_CP042582_1_2425892_2427355 or NZ_CP042582_1_2951513_2950020 or NZ_CP042582_1_2965602_2967047 or NZ_CP042582_1_3060313_3058838 or NZ_CP042582_1_3361461_3360064 or NZ_CP042582_1_4032008_4030599 or NZ_CP042582_1_4076537_4075089 or NZ_CP042582_1_4664084_4662636 or NZ_CP042582_1_5062143_5063585 or NZ_CP042582_1_5118402_5119871 or NZ_CP042582_1_5321976_5320555 or NZ_CP042582_1_5355824_5357293 or NZ_CP042582_1_714596_713151 or NZ_CP042582_1_716219_714801 or NZ_CP042582_1_722218_720725 or NZ_CP042582_1_957143_958567 | -

Genes: NZ_CP042582_1_1089414_1090832, NZ_CP042582_1_1991509_1992978, NZ_CP042582_1_2425892_2427355, NZ_CP042582_1_2951513_2950020, NZ_CP042582_1_2965782_2967065, NZ_CP042582_1_3060313_3058838, NZ_CP042582_1_3361461_3360064, NZ_CP042582_1_4032008_4030560, NZ_CP042582_1_4076537_4075089, NZ_CP042582_1_4664084_4662636, NZ_CP042582_1_5062143_5063585, NZ_CP042582_1_5118414_5119880, NZ_CP042582_1_5321976_5320555, NZ_CP042582_1_5355824_5357293, NZ_CP042582_1_714596_713151, NZ_CP042582_1_716219_714801, NZ_CP042582_1_722173_720722, NZ_CP042582_1_2965602_2967047, NZ_CP042582_1_4032008_4030599, NZ_CP042582_1_5118402_5119871, NZ_CP042582_1_722218_720725, NZ_CP042582_1_957143_958567, NZ_CP042582_1_1991479_1992948, NZ_CP042582_1_3361473_3360076, NZ_CP042582_1_4032050_4030602, NZ_CP042582_1_4076570_4075095, NZ_CP042582_1_714581_713151, NZ_CP042582_1_722200_720722, NZ_CP042582_1_1453657_1452206, NZ_CP042582_1_5062101_5063570, NZ_CP042582_1_714560_713142, NZ_CP042582_1_722167_720719, NZ_CP042582_1_957101_958552

Subsystem: 4-nitrotoluene degradation I